Coenzyme metabolism > tetrapyrrole biosynthesis > 5-aminolevulinic acid formation > glutamyl-tRNA synthetase (GluRS)
Zea mays, MapMan bin assignment (MapMan store resource 537)

Identifier: 7.12.1.1
Parent bin: Coenzyme metabolism > tetrapyrrole biosynthesis > 5-aminolevulinic acid formation

Genes assigned to this bin (4):
LOC100383787, LOC103654929, Zm00001d026115, Zm00001d053389
